L-histidine degradation into L-glutamate in Streptomyces longwoodensis

Class: Amino-acid degradation. Proteins placed by automatic annotation (unreviewed entries).

Sub-pathway: N-formimidoyl-L-glutamate from L-histidine
Step 1 of 3: histidine ammonia-lyase (EC 4.3.1.3). Genes: hutH (AQJ30_29300, A0A101QQU0)
  L-histidine = trans-urocanate + NH4(+) [RHEA:21232]
Step 2 of 3: urocanate hydratase (EC 4.2.1.49). Genes: hutU (AQJ30_15225, A0A101QX37)
  4-imidazolone-5-propanoate = trans-urocanate + H2O [RHEA:13101]
Step 3 of 3: imidazolonepropionase (EC 3.5.2.7). Genes: hutI (AQJ30_15210, A0A101QX86)
  4-imidazolone-5-propanoate + H2O = N-formimidoyl-L-glutamate [RHEA:23660]
